Organism: Paenibacillus spiritus. Proteins placed by automatic annotation (unreviewed entries).

Sub-pathway: NH(3) and pyruvate from L-alanine
Step 1 of 1: alanine dehydrogenase (EC 1.4.1.1). Genes: ald (F4V43_17420, A0A5J5FUV9), ald (F4V43_12430, A0A5J5GAP8)
  L-alanine + NAD(+) + H2O = pyruvate + NH4(+) + NADH + H(+) [RHEA:18405]

Pathway: L-alanine degradation via dehydrogenase pathway (amino-acid degradation) in Paenibacillus spiritus.
